One subsystem of AGORA2 Lachnospiraceae nov ERR1022481, a genome-scale metabolic model of Lachnospiraceae nov ERR1022481, version 2.01: 6 reactions and 9 genes.
Reactions are grouped by the subsystem they have in other AGORA2 strains.

1. D-alanine transaminase, EC 2.6.1.21
   2-Oxoglutarate + D-alanine <-> D-Glutamate + Pyruvate  (cytoplasm)
   Genes: ERR1022481.contigs.RAST.CDS.34
   MetaNetX MNXR629

2. glutamate racemase, EC 5.1.1.3
   D-Glutamate <-> L-glutamate  (cytoplasm)
   Genes: ERR1022481.contigs.RAST.CDS.1348
   MetaNetX MNXR31606

3. Glutamine Synthetase, EC 6.3.1.2
   ATP + L-glutamate + Ammonium -> ADP + L-glutamine + H+ + phosphate  (cytoplasm)
   Genes: ERR1022481.contigs.RAST.CDS.1760 or ERR1022481.contigs.RAST.CDS.2770
   Rhea 16172; KEGG R00253; MetaNetX MNXR100024

4. glutaminase, EC 1.4.1.13, 1.4.7.1, 3.5.1.2, 3.5.1.38, 4.3.3.6, 6.3.4.2, 6.3.5.2, 6.3.5.4, 6.3.5.5
   L-glutamine + H2O -> L-glutamate + Ammonium  (cytoplasm)
   Genes: ERR1022481.contigs.RAST.CDS.1847
   Rhea 15892; KEGG R00256; MetaNetX MNXR100030

5. glutamate dehydrogenase (NADP), EC 1.4.1.4
   L-glutamate + H2O + NADP+ <-> 2-Oxoglutarate + H+ + NADPH + Ammonium  (cytoplasm)
   Genes: ERR1022481.contigs.RAST.CDS.692
   MetaNetX MNXR82980

6. L-Glutamate:NADP+ oxidoreductase (transaminating), EC 1.4.1.13
   2 L-glutamate + NADP+ <-> 2-Oxoglutarate + L-glutamine + H+ + NADPH  (cytoplasm)
   Genes: ERR1022481.contigs.RAST.CDS.2318 and (ERR1022481.contigs.RAST.CDS.2235 or ERR1022481.contigs.RAST.CDS.2319)
   MetaNetX MNXR31609

Subsystem: Glutamate metabolism